# Cell division > DNA replication > initiation > GINS DNA replication fork maintenance complex > component PSF2

Organism: Spirodela polyrhiza
Source: MapMan bin assignment (MapMan store resource 545)

Genes assigned to this bin (1):
- spipo23g0017000

Identifier: 13.1.2.5.2
Parent bin: Cell division > DNA replication > initiation > GINS DNA replication fork maintenance complex
